Organism: Syphacia muris. Proteins placed by automatic annotation (unreviewed entries).

Member: tetrahydrofolate synthase (EC 6.3.2.17). Genes: A0A0N5A9R1
  (6S)-5,6,7,8-tetrahydrofolyl-(gamma-L-Glu)(n) + L-glutamate + ATP = (6S)-5,6,7,8-tetrahydrofolyl-(gamma-L-Glu)(n+1) + ADP + phosphate + H(+) [RHEA:10580]

Pathway: tetrahydrofolylpolyglutamate biosynthesis (cofactor biosynthesis) in Syphacia muris.
